Pyruvate metabolism - Sedimentisphaera salicampi
KEGG pathway pbp00620
Organism: Sedimentisphaera salicampi (Prokaryotes > Bacteria > Planctomycetota > Sedimentisphaera)
The steps and any description are KEGG's general ones. This genome's genes are matched to them by orthology.
Class: Metabolism > Carbohydrate metabolism

Pyruvate oxidation, pyruvate => acetyl-CoA (module M00307, complete in this genome):
Step 1: Pyruvate + Thiamin diphosphate => 2-(alpha-Hydroxyethyl)thiamine diphosphate. Reaction R00014. No gene is listed for this step.
Step 2: 2-(alpha-Hydroxyethyl)thiamine diphosphate + Enzyme N6-(lipoyl)lysine => [Dihydrolipoyllysine-residue acetyltransferase] S-acetyldihydrolipoyllysine + Thiamin diphosphate. Reaction R03270. No gene is listed for this step.
Step 3: [Dihydrolipoyllysine-residue acetyltransferase] S-acetyldihydrolipoyllysine <=> Acetyl-CoA + Enzyme N6-(dihydrolipoyl)lysine. Acetyl-CoA + Enzyme N6-(dihydrolipoyl)lysine <=> CoA + [Dihydrolipoyllysine-residue acetyltransferase] S-acetyldihydrolipoyllysine (R02569, EC 2.3.1.12). Catalysed by pyruvate dehydrogenase E2 component (dihydrolipoyllysine-residue acetyltransferase): pdhC_1 (STSP1_00246), pdhC_2 (STSP1_00969).
  Alternative to steps 1-3: Pyruvate => Acetyl-CoA. Pyruvate + CoA + NAD+ <=> Acetyl-CoA + CO2 + NADH + H+ (R00209, EC 1.2.1.104). Catalysed by dihydrolipoyl dehydrogenase: lpd (STSP1_01836), pdhD (STSP1_02310); pyruvate dehydrogenase E2 component (dihydrolipoyllysine-residue acetyltransferase): pdhC_1, pdhC_2. Alternatively: 2 Reduced ferredoxin + Acetyl-CoA + CO2 + 2 H+ <=> 2 Oxidized ferredoxin + Pyruvate + CoA (R01196, EC 1.2.7.1, 1.2.7.11). Catalysed by 2-oxoglutarate/2-oxoacid ferredoxin oxidoreductase subunit alpha: korA_2 (STSP1_01412); 2-oxoglutarate/2-oxoacid ferredoxin oxidoreductase subunit beta: korB_2 (STSP1_01411); pyruvate-ferredoxin/flavodoxin oxidoreductase: nifJ (STSP1_00064). Alternatively: Pyruvate + CoA + Oxidized flavodoxin <=> Acetyl-CoA + CO2 + Reduced flavodoxin (R10866, EC 1.2.8.1). Catalysed by pyruvate-ferredoxin/flavodoxin oxidoreductase: nifJ.
Step 4: Enzyme N6-(dihydrolipoyl)lysine <=> Enzyme N6-(lipoyl)lysine. Enzyme N6-(dihydrolipoyl)lysine + NAD+ <=> Enzyme N6-(lipoyl)lysine + NADH + H+ (R07618, EC 1.8.1.4). Catalysed by dihydrolipoyl dehydrogenase: lpd, pdhD.

Phosphate acetyltransferase-acetate kinase pathway, acetyl-CoA => acetate (module M00579, complete in this genome):
Step 1: Acetyl-CoA <=> Acetyl phosphate. Acetyl-CoA + Orthophosphate <=> CoA + Acetyl phosphate (R00230, EC 2.3.1.8). Catalysed by phosphate acetyltransferase: pta_2 (STSP1_00279).
Step 2: Acetyl phosphate <=> Acetate. ATP + Acetate <=> ADP + Acetyl phosphate (R00315, EC 2.7.2.1). Catalysed by acetate kinase: ackA (STSP1_00278).

Further reactions:
  Pyruvate <=> Phosphoenolpyruvate. ATP + Pyruvate + Orthophosphate <=> AMP + Phosphoenolpyruvate + Diphosphate (R00206, EC 2.7.9.1). Catalysed by pyruvate, orthophosphate dikinase: ppdK (STSP1_01806).
  Acetyl-CoA + Formate <=> Pyruvate. Acetyl-CoA + Formate <=> CoA + Pyruvate (R00212, EC 2.3.1.54). Catalysed by formate C-acetyltransferase: pflB (STSP1_01200).
  Acetate <=> Acetyl adenylate. ATP + Acetate <=> Diphosphate + Acetyl adenylate (R00316, EC 6.2.1.1). Catalysed by acetyl-CoA synthetase: acsA (STSP1_00301).
  Acetyl adenylate <=> Acetyl-CoA. Acetyl adenylate + CoA <=> AMP + Acetyl-CoA (R00236, EC 6.2.1.1). Catalysed by acetyl-CoA synthetase: acsA.
  (S)-Malate <=> Pyruvate. (S)-Malate + NAD+ <=> Pyruvate + CO2 + NADH + H+ (R00214, EC 1.1.1.38). Catalysed by malate dehydrogenase (oxaloacetate-decarboxylating): maeB (STSP1_02210).
  Pyruvate => Oxaloacetate. ATP + Pyruvate + HCO3- <=> ADP + Orthophosphate + Oxaloacetate (R00344, EC 6.4.1.1). Catalysed by pyruvate carboxylase subunit B: cfiA (STSP1_01240).
  Acetyl-CoA => Malonyl-CoA. ATP + Acetyl-CoA + HCO3- <=> ADP + Orthophosphate + Malonyl-CoA (R00742, EC 6.4.1.2). Catalysed by acetyl-CoA carboxylase, biotin carboxylase subunit: accC (STSP1_02042); acetyl-CoA carboxylase carboxyl transferase subunit alpha: accA (STSP1_02032); acetyl-CoA carboxylase carboxyl transferase subunit beta: accD (STSP1_00768); acetyl-CoA carboxylase biotin carboxyl carrier protein: accB (STSP1_02041).
  Acetyl-CoA => alpha-Isopropylmalate. alpha-Isopropylmalate + CoA <=> Acetyl-CoA + 3-Methyl-2-oxobutanoic acid + H2O (R01213, EC 2.3.3.13). Catalysed by 2-isopropylmalate synthase: leuA_1 (STSP1_00476), leuA_2 (STSP1_00838).
  (R)-Lactate <=> Pyruvate. (R)-Lactate + NAD+ <=> Pyruvate + NADH + H+ (R00704, EC 1.1.1.28). Catalysed by D-lactate dehydrogenase: ldhA (STSP1_00919).
  Oxaloacetate <=> Phosphoenolpyruvate. GTP + Oxaloacetate <=> GDP + Phosphoenolpyruvate + CO2 (R00431, EC 4.1.1.32). Catalysed by phosphoenolpyruvate carboxykinase (GTP): pckG (STSP1_00718).
  Oxaloacetate <=> Phosphoenolpyruvate. ITP + Oxaloacetate <=> IDP + Phosphoenolpyruvate + CO2 (R00726, EC 4.1.1.32). Catalysed by phosphoenolpyruvate carboxykinase (GTP): pckG.
  Oxaloacetate => Pyruvate. Oxaloacetate + 2 Sodium cation <=> Pyruvate + CO2 + 2 Sodium cation (R12212, EC 7.2.4.2). Catalysed by oxaloacetate decarboxylase (Na+ extruding) subunit gamma: STSP1_01239; carboxybiotin decarboxylase: gcdB (STSP1_01241).
  (S)-Malate <=> Fumarate. (S)-Malate <=> Fumarate + H2O (R01082, EC 4.2.1.2). Catalysed by fumarate hydratase subunit alpha: ttdA (STSP1_02148); fumarate hydratase subunit beta: fumB (STSP1_00732).
  Acetaldehyde <=> Acetyl-CoA. Acetaldehyde + CoA + NAD+ <=> Acetyl-CoA + NADH + H+ (R00228, EC 1.2.1.10). Catalysed by acetaldehyde dehydrogenase / alcohol dehydrogenase: adhE (STSP1_00461).
  Ethanol <=> Acetaldehyde. Ethanol + NAD+ <=> Acetaldehyde + NADH + H+ (R00754, EC 1.1.1.1). Catalysed by acetaldehyde dehydrogenase / alcohol dehydrogenase: adhE.
  (R)-S-Lactoylglutathione => (R)-Lactate. (R)-S-Lactoylglutathione + H2O <=> Glutathione + (R)-Lactate (R01736, EC 3.1.2.6). Catalysed by hydroxyacylglutathione hydrolase: gloB_1 (STSP1_00463), gloB_2 (STSP1_02243).

Modules complete in this genome:
  Phosphate acetyltransferase-acetate kinase pathway, acetyl-CoA => acetate (M00579)
  Pyruvate oxidation, pyruvate => acetyl-CoA (M00307)
